Reactions with no subsystem in Tetrapisispora phaffii (part 3 of 16)
Subsystem of ecModel (Yeast-Species-GEMs, ec_Tetrapisispora_phaffii_GEM), a genome-scale metabolic model of Tetrapisispora phaffii. It holds 3284 reactions and 586 genes.

435. Endoplasmic reticulum mannosyl-oligosaccharide 1,2-alpha-mannosidase (EC 3.2.1.113) (ER alpha-1,2-mannosidase) (Man(9)-alpha-mannosidase) (No1)
   pmet_r_4271 [endoplasmic reticulum] + 1.0288e-10 prot_G8BZR0 [cytoplasm] => G00012 [endoplasmic reticulum] + 4 D-mannose [endoplasmic reticulum]
   Genes: MNS1 [G8BZR0_TETPH]

436. Endoplasmic reticulum mannosyl-oligosaccharide 1,2-alpha-mannosidase (EC 3.2.1.113) (ER alpha-1,2-mannosidase) (Man(9)-alpha-mannosidase) (reversible) (arm)
   G00012 + 4 D-mannose => pmet_r_4271_REV  (endoplasmic reticulum)
   Genes: MNS1 [G8BZR0_TETPH] or MNL2 [G8BS64_TETPH]

437. Endoplasmic reticulum mannosyl-oligosaccharide 1,2-alpha-mannosidase (EC 3.2.1.113) (ER alpha-1,2-mannosidase) (Man(9)-alpha-mannosidase) (reversible) (No1)
   1.0288e-10 prot_G8BZR0 [cytoplasm] + pmet_r_4271_REV [endoplasmic reticulum] => 4 H2O [endoplasmic reticulum] + G00011 [endoplasmic reticulum]
   Genes: MNS1 [G8BZR0_TETPH]

438. alpha 1,2-mannosyloligosaccharide alpha-D-mannohydrolase (arm)
   H2O + G00011 => pmet_r_4272  (endoplasmic reticulum)
   Genes: MNS1 [G8BZR0_TETPH] or MNL2 [G8BS64_TETPH]

439. alpha 1,2-mannosyloligosaccharide alpha-D-mannohydrolase (No1)
   1.0288e-10 prot_G8BZR0 [cytoplasm] + pmet_r_4272 [endoplasmic reticulum] => G10694 [endoplasmic reticulum] + D-mannose [endoplasmic reticulum]
   Genes: MNS1 [G8BZR0_TETPH]

440. Initiation-specific alpha-1,6-mannosyltransferase (EC 2.4.1.232) (Outer chain elongation protein 1)
   GDP-alpha-D-mannose + G10694 => H+ + GDP + G01813  (endoplasmic reticulum)
   Genes: OCH1 [G8BZI5_TETPH]

441. Initiation-specific alpha-1,6-mannosyltransferase (EC 2.4.1.232) (Outer chain elongation protein 1) (reversible)
   H+ + GDP + G01813 => GDP-alpha-D-mannose + G10694  (endoplasmic reticulum)
   Genes: OCH1 [G8BZI5_TETPH]

442. Alpha-1,3/1,6-mannosyltransferase ALG2 (EC 2.4.1.132) (EC 2.4.1.257) (Asparagine-linked glycosylation protein 2) (GDP-Man:Man(1)GlcNAc(2)-PP-Dol alpha-1,3-mannosyltransferase) (GDP-Man:Man(1)GlcNAc(2)-PP-dolichol mannosyltransferase) (GDP-Man:Man(2)GlcNAc(2)-PP-Dol alpha-1,6-mannosyltransferase)
   GDP-alpha-D-mannose + G00003 => H+ + GDP + G00004  (endoplasmic reticulum)
   Genes: ALG2 [G8BYW9_TETPH]

443. GDP-D-mannose:D-Man-alpha-(1->3)-D-Man-beta-(1->4)-D-GlcNAc-beta-(1->4)-D-GlcNAc-diphosphodolichol alpha-6-mannosyltransferase, EC 2.4.1.132, 2.4.1.257
   GDP-alpha-D-mannose + G00004 => H+ + GDP + G00005  (endoplasmic reticulum)
   Genes: ALG2 [G8BYW9_TETPH]

444. GDP-mannose:glycolipid 1,2-alpha-D-mannosyltransferase, EC 2.4.1.131
   2 GDP-alpha-D-mannose + G00005 => 2 H+ + 2 GDP + G10526  (endoplasmic reticulum)
   Genes: ALG11 [G8BSI3_TETPH]

445. GDP-mannose:glycolipid 1,2-alpha-D-mannosyltransferase, EC 2.4.1.131
   2 GDP-alpha-D-mannose + G10526 => 2 H+ + 2 GDP + G00006  (endoplasmic reticulum)
   Genes: ALG11 [G8BSI3_TETPH]

446. GDP-mannose:glycolipid 1,2-alpha-D-mannosyltransferase (reversible), EC 2.4.1.131
   2 H+ + 2 GDP + G00006 => 2 GDP-alpha-D-mannose + G10526  (endoplasmic reticulum)
   Genes: ALG11 [G8BSI3_TETPH]

447. GDP-mannose:glycolipid 1,2-alpha-D-mannosyltransferase (reversible), EC 2.4.1.131
   2 H+ + 2 GDP + G10526 => 2 GDP-alpha-D-mannose + G00005  (endoplasmic reticulum)
   Genes: ALG11 [G8BSI3_TETPH]

448. GDP-D-mannose:D-Man-alpha-(1->3)-D-Man-beta-(1->4)-D-GlcNAc-beta-(1->4)-D-GlcNAc-diphosphodolichol alpha-6-mannosyltransferase (reversible), EC 2.4.1.132, 2.4.1.257
   H+ + GDP + G00005 => GDP-alpha-D-mannose + G00004  (endoplasmic reticulum)
   Genes: ALG2 [G8BYW9_TETPH]

449. Alpha-1,3/1,6-mannosyltransferase ALG2 (EC 2.4.1.132) (EC 2.4.1.257) (Asparagine-linked glycosylation protein 2) (GDP-Man:Man(1)GlcNAc(2)-PP-Dol alpha-1,3-mannosyltransferase) (GDP-Man:Man(1)GlcNAc(2)-PP-dolichol mannosyltransferase) (GDP-Man:Man(2)GlcNAc(2)-PP-Dol alpha-1,6-mannosyltransferase) (reversible)
   H+ + GDP + G00004 => GDP-alpha-D-mannose + G00003  (endoplasmic reticulum)
   Genes: ALG2 [G8BYW9_TETPH]

450. alpha 1,2-mannosyloligosaccharide alpha-D-mannohydrolase (reversible) (arm)
   G10694 + D-mannose => pmet_r_4272_REV  (endoplasmic reticulum)
   Genes: MNS1 [G8BZR0_TETPH] or MNL2 [G8BS64_TETPH]

451. alpha 1,2-mannosyloligosaccharide alpha-D-mannohydrolase (reversible) (No1)
   1.0288e-10 prot_G8BZR0 [cytoplasm] + pmet_r_4272_REV [endoplasmic reticulum] => H2O [endoplasmic reticulum] + G00011 [endoplasmic reticulum]
   Genes: MNS1 [G8BZR0_TETPH]

452. alpha 1,2-mannosyloligosaccharide alpha-D-mannohydrolase (reversible) (No2)
   1.0288e-10 prot_G8BS64 [cytoplasm] + pmet_r_4272_REV [endoplasmic reticulum] => H2O [endoplasmic reticulum] + G00011 [endoplasmic reticulum]
   Genes: MNL2 [G8BS64_TETPH]

453. alpha 1,2-mannosyloligosaccharide alpha-D-mannohydrolase (No2)
   1.0288e-10 prot_G8BS64 [cytoplasm] + pmet_r_4272 [endoplasmic reticulum] => G10694 [endoplasmic reticulum] + D-mannose [endoplasmic reticulum]
   Genes: MNL2 [G8BS64_TETPH]

454. Endoplasmic reticulum mannosyl-oligosaccharide 1,2-alpha-mannosidase (EC 3.2.1.113) (ER alpha-1,2-mannosidase) (Man(9)-alpha-mannosidase) (reversible) (No2)
   1.0288e-10 prot_G8BS64 [cytoplasm] + pmet_r_4271_REV [endoplasmic reticulum] => 4 H2O [endoplasmic reticulum] + G00011 [endoplasmic reticulum]
   Genes: MNL2 [G8BS64_TETPH]

455. Endoplasmic reticulum mannosyl-oligosaccharide 1,2-alpha-mannosidase (EC 3.2.1.113) (ER alpha-1,2-mannosidase) (Man(9)-alpha-mannosidase) (No2)
   pmet_r_4271 [endoplasmic reticulum] + 1.0288e-10 prot_G8BS64 [cytoplasm] => G00012 [endoplasmic reticulum] + 4 D-mannose [endoplasmic reticulum]
   Genes: MNL2 [G8BS64_TETPH]

456. UDP-D-glucose transport (reversible)
   UDP-D-glucose [endoplasmic reticulum] => UDP-D-glucose [cytoplasm]

457. 1,6-beta-glucan synthase
   UDP-D-glucose [cytoplasm] => (1->6)-beta-D-glucan [cell envelope] + H+ [cytoplasm] + UDP [cytoplasm]
   Genes: SKN1 [G8BSZ9_TETPH] or KRE6 [YPR159W]

458. carbohydrate pseudoreaction
   0.748515 (1->3)-beta-D-glucan [cell envelope] + 0.250092 (1->6)-beta-D-glucan [cell envelope] + 0.361415 glycogen [cytoplasm] + 0.71094 mannan [cytoplasm] + 0.138276 trehalose [cytoplasm] => carbohydrate [cytoplasm]

459. UDP-D-glucose transport
   UDP-D-glucose [cytoplasm] => UDP-D-glucose [endoplasmic reticulum]

460. Phosphatidylinositol N-acetylglucosaminyltransferase subunit GPI19 (GPI-GlcNAc transferase complex subunit GPI19) (GPI-GnT subunit GPI19) (EC 2.4.1.198) (No1)
   UDP-N-acetyl-alpha-D-glucosamine [endoplasmic reticulum] + 1-phosphatidyl-1D-myo-inositol [endoplasmic reticulum] + 5.848e-07 prot_G8BMT3 [cytoplasm] + 5.848e-07 prot_G8BNU2 [cytoplasm] + 5.848e-07 prot_G8BRW1 [cytoplasm] + 5.848e-07 prot_G8BSG2 [cytoplasm] + 5.848e-07 prot_G8BSR4 [cytoplasm] + 5.848e-07 prot_G8BXR3 [cytoplasm] => H+ [endoplasmic reticulum] + UDP [endoplasmic reticulum] + G00143 [endoplasmic reticulum]
   Genes: GPI19 [G8BSR4_TETPH] and GPI1 [G8BNU2_TETPH] and GPI15 [G8BRW1_TETPH] and GPI2 [G8BXR3_TETPH] and SPT14 [G8BSG2_TETPH] and ERI1 [G8BMT3_TETPH]

461. Phosphatidylinositol N-acetylglucosaminyltransferase subunit GPI19 (GPI-GlcNAc transferase complex subunit GPI19) (GPI-GnT subunit GPI19) (EC 2.4.1.198) (reversible) (No1)
   H+ [endoplasmic reticulum] + UDP [endoplasmic reticulum] + G00143 [endoplasmic reticulum] + 0.00018519 prot_G8BMT3 [cytoplasm] + 0.00018519 prot_G8BNU2 [cytoplasm] + 0.00018519 prot_G8BRW1 [cytoplasm] + 0.00018519 prot_G8BSG2 [cytoplasm] + 0.00018519 prot_G8BSR4 [cytoplasm] + 0.00018519 prot_G8BXR3 [cytoplasm] => UDP-N-acetyl-alpha-D-glucosamine [endoplasmic reticulum] + 1-phosphatidyl-1D-myo-inositol [endoplasmic reticulum]
   Genes: GPI19 [G8BSR4_TETPH] and GPI1 [G8BNU2_TETPH] and GPI15 [G8BRW1_TETPH] and GPI2 [G8BXR3_TETPH] and SPT14 [G8BSG2_TETPH] and ERI1 [G8BMT3_TETPH]

462. nucleoside-diphosphatase (GDP), Golgi, EC 3.6.1.42
   GDP + H2O => GMP + H+ + phosphate  (Golgi)
   Genes: GDA1 [G8BUN1_TETPH]

463. GDP-mannose antiport
   GDP-alpha-D-mannose [cytoplasm] + GMP [Golgi] => GDP-alpha-D-mannose [Golgi] + GMP [cytoplasm]
   Genes: VRG4 [G8BTX2_TETPH]

464. MIPC synthase, EC 2.-.-.-, 2.4.-.-
   GDP-alpha-D-mannose + inositol-P-ceramide A (C24) => GDP + mannosylinositol phosphorylceramide A (C24)  (Golgi)
   Genes: (CSG2 [G8BNL5_TETPH] and CSH1 [YBR161W]) or (CSG2 [G8BNL5_TETPH] and SUR1 [G8BXT0_TETPH])

465. inositolphosphotransferase (PI (1-16:0, 2-16:1) MIPC-A (C24)), EC 2.-.-.-
   mannosylinositol phosphorylceramide A (C24) [Golgi] + 1-phosphatidyl-1D-myo-inositol (1-16:0, 2-16:1) [Golgi membrane] => inositol phosphomannosylinositol phosphoceramide A (C24) [Golgi] + diglyceride (1-16:0, 2-16:1) [Golgi membrane]
   Genes: IPT1 [G8BN19_TETPH]

466. inositol phosphomannosylinositol phosphoceramide A (C24) [Golgi] SLIME rxn
   inositol phosphomannosylinositol phosphoceramide A (C24) [Golgi] => 1.29853 inositol phosphomannosylinositol phosphoceramide backbone [Golgi] + 0.284483 C18:0 chain [cytoplasm] + 0.368644 C24:0 chain [cytoplasm]

467. inositol phosphomannosylinositol phosphoceramide transport
   inositol phosphomannosylinositol phosphoceramide backbone [Golgi] => inositol phosphomannosylinositol phosphoceramide backbone [cytoplasm]

468. lipid chain pseudoreaction
   0.00808584 C16:0 chain + 0.0237302 C16:1 chain + 0.00226632 C18:0 chain + 0.00870664 C18:1 chain => lipid chain  (cytoplasm)

469. lipid pseudoreaction - merge
   lipid backbone + lipid chain => lipid  (cytoplasm)

470. M(IP)2C transport
   inositol phosphomannosylinositol phosphoceramide A (C24) [Golgi] => inositol phosphomannosylinositol phosphoceramide A (C24) [endoplasmic reticulum]

471. M(IP)2C transport (reversible)
   inositol phosphomannosylinositol phosphoceramide A (C24) [endoplasmic reticulum] => inositol phosphomannosylinositol phosphoceramide A (C24) [Golgi]

472. diglyceride (1-16:0, 2-16:1) transport, ER membrane-Golgi membrane (reversible)
   diglyceride (1-16:0, 2-16:1) [Golgi membrane] => diglyceride (1-16:0, 2-16:1) [endoplasmic reticulum membrane]

473. diglyceride (1-16:0, 2-16:1) transport, ER membrane-Golgi membrane
   diglyceride (1-16:0, 2-16:1) [endoplasmic reticulum membrane] => diglyceride (1-16:0, 2-16:1) [Golgi membrane]

474. diglyceride (1-16:0, 2-16:1) [endoplasmic reticulum membrane] SLIME rxn
   diglyceride (1-16:0, 2-16:1) [endoplasmic reticulum membrane] => 0.568922 diglyceride backbone [endoplasmic reticulum membrane] + 0.256429 C16:0 chain [cytoplasm] + 0.254413 C16:1 chain [cytoplasm]

475. diglyceride transport
   diglyceride backbone [endoplasmic reticulum membrane] => diglyceride backbone [cytoplasm]

476. diglyceride (1-16:0, 2-16:1) transport, cytoplasm-ER membrane (reversible)
   diglyceride (1-16:0, 2-16:1) [endoplasmic reticulum membrane] => diglyceride (1-16:0, 2-16:1) [cytoplasm]

477. diglyceride (1-16:0, 2-16:1) transport, cytoplasm-ER membrane
   diglyceride (1-16:0, 2-16:1) [cytoplasm] => diglyceride (1-16:0, 2-16:1) [endoplasmic reticulum membrane]

478. diglyceride (1-16:0, 2-16:1) transport, cytoplasm-lipid particle
   diglyceride (1-16:0, 2-16:1) [cytoplasm] => diglyceride (1-16:0, 2-16:1) [lipid particle]

479. diglyceride (1-16:0, 2-16:1) transport, cytoplasm-lipid particle (reversible)
   diglyceride (1-16:0, 2-16:1) [lipid particle] => diglyceride (1-16:0, 2-16:1) [cytoplasm]

480. diglyceride (1-16:0, 2-16:1) transport, nucleus-cytoplasm (reversible)
   diglyceride (1-16:0, 2-16:1) [cytoplasm] => diglyceride (1-16:0, 2-16:1) [nucleus]

481. diglyceride (1-16:0, 2-16:1) transport, nucleus-cytoplasm
   diglyceride (1-16:0, 2-16:1) [nucleus] => diglyceride (1-16:0, 2-16:1) [cytoplasm]

482. diglyceride (1-16:0, 2-16:1) transport, mitochondrial membrane-cytoplasm (reversible)
   diglyceride (1-16:0, 2-16:1) [cytoplasm] => diglyceride (1-16:0, 2-16:1) [mitochondrial membrane]

483. diglyceride (1-16:0, 2-16:1) transport, mitochondrial membrane-cytoplasm
   diglyceride (1-16:0, 2-16:1) [mitochondrial membrane] => diglyceride (1-16:0, 2-16:1) [cytoplasm]

484. inositolphosphotransferase (PI (1-16:1, 2-16:1) MIPC-A (C24)), EC 2.-.-.-
   mannosylinositol phosphorylceramide A (C24) [Golgi] + 1-phosphatidyl-1D-myo-inositol (1-16:1, 2-16:1) [Golgi membrane] => inositol phosphomannosylinositol phosphoceramide A (C24) [Golgi] + diglyceride (1-16:1, 2-16:1) [Golgi membrane]
   Genes: IPT1 [G8BN19_TETPH]

485. diglyceride (1-16:1, 2-16:1) transport, ER membrane-Golgi membrane (reversible)
   diglyceride (1-16:1, 2-16:1) [Golgi membrane] => diglyceride (1-16:1, 2-16:1) [endoplasmic reticulum membrane]

486. diglyceride (1-16:1, 2-16:1) transport, ER membrane-Golgi membrane
   diglyceride (1-16:1, 2-16:1) [endoplasmic reticulum membrane] => diglyceride (1-16:1, 2-16:1) [Golgi membrane]

487. diglyceride (1-16:1, 2-16:1) [endoplasmic reticulum membrane] SLIME rxn
   diglyceride (1-16:1, 2-16:1) [endoplasmic reticulum membrane] => 0.56489 diglyceride backbone [endoplasmic reticulum membrane] + 0.508826 C16:1 chain [cytoplasm]

488. diglyceride (1-16:1, 2-16:1) transport, cytoplasm-ER membrane (reversible)
   diglyceride (1-16:1, 2-16:1) [endoplasmic reticulum membrane] => diglyceride (1-16:1, 2-16:1) [cytoplasm]

489. diglyceride (1-16:1, 2-16:1) transport, cytoplasm-ER membrane
   diglyceride (1-16:1, 2-16:1) [cytoplasm] => diglyceride (1-16:1, 2-16:1) [endoplasmic reticulum membrane]

490. diglyceride (1-16:1, 2-16:1) transport, cytoplasm-lipid particle
   diglyceride (1-16:1, 2-16:1) [cytoplasm] => diglyceride (1-16:1, 2-16:1) [lipid particle]

491. diglyceride (1-16:1, 2-16:1) transport, cytoplasm-lipid particle (reversible)
   diglyceride (1-16:1, 2-16:1) [lipid particle] => diglyceride (1-16:1, 2-16:1) [cytoplasm]

492. diglyceride (1-16:1, 2-16:1) transport, nucleus-cytoplasm (reversible)
   diglyceride (1-16:1, 2-16:1) [cytoplasm] => diglyceride (1-16:1, 2-16:1) [nucleus]

493. diglyceride (1-16:1, 2-16:1) transport, nucleus-cytoplasm
   diglyceride (1-16:1, 2-16:1) [nucleus] => diglyceride (1-16:1, 2-16:1) [cytoplasm]

494. diglyceride (1-16:1, 2-16:1) transport, mitochondrial membrane-cytoplasm (reversible)
   diglyceride (1-16:1, 2-16:1) [cytoplasm] => diglyceride (1-16:1, 2-16:1) [mitochondrial membrane]

495. diglyceride (1-16:1, 2-16:1) transport, mitochondrial membrane-cytoplasm
   diglyceride (1-16:1, 2-16:1) [mitochondrial membrane] => diglyceride (1-16:1, 2-16:1) [cytoplasm]

496. inositolphosphotransferase (PI (1-18:0, 2-16:1) MIPC-A (C24)), EC 2.-.-.-
   mannosylinositol phosphorylceramide A (C24) [Golgi] + 1-phosphatidyl-1D-myo-inositol (1-18:0, 2-16:1) [Golgi membrane] => inositol phosphomannosylinositol phosphoceramide A (C24) [Golgi] + diglyceride (1-18:0, 2-16:1) [Golgi membrane]
   Genes: IPT1 [G8BN19_TETPH]

497. diglyceride (1-18:0, 2-16:1) transport, ER membrane-Golgi membrane (reversible)
   diglyceride (1-18:0, 2-16:1) [Golgi membrane] => diglyceride (1-18:0, 2-16:1) [endoplasmic reticulum membrane]

498. diglyceride (1-18:0, 2-16:1) transport, ER membrane-Golgi membrane
   diglyceride (1-18:0, 2-16:1) [endoplasmic reticulum membrane] => diglyceride (1-18:0, 2-16:1) [Golgi membrane]

499. diglyceride (1-18:0, 2-16:1) [endoplasmic reticulum membrane] SLIME rxn
   diglyceride (1-18:0, 2-16:1) [endoplasmic reticulum membrane] => 0.59496 diglyceride backbone [endoplasmic reticulum membrane] + 0.254413 C16:1 chain [cytoplasm] + 0.284483 C18:0 chain [cytoplasm]

500. diglyceride (1-18:0, 2-16:1) transport, cytoplasm-ER membrane (reversible)
   diglyceride (1-18:0, 2-16:1) [endoplasmic reticulum membrane] => diglyceride (1-18:0, 2-16:1) [cytoplasm]

501. diglyceride (1-18:0, 2-16:1) transport, cytoplasm-ER membrane
   diglyceride (1-18:0, 2-16:1) [cytoplasm] => diglyceride (1-18:0, 2-16:1) [endoplasmic reticulum membrane]

502. diglyceride (1-18:0, 2-16:1) transport, cytoplasm-lipid particle
   diglyceride (1-18:0, 2-16:1) [cytoplasm] => diglyceride (1-18:0, 2-16:1) [lipid particle]

503. diglyceride (1-18:0, 2-16:1) transport, cytoplasm-lipid particle (reversible)
   diglyceride (1-18:0, 2-16:1) [lipid particle] => diglyceride (1-18:0, 2-16:1) [cytoplasm]

504. diglyceride (1-18:0, 2-16:1) transport, nucleus-cytoplasm (reversible)
   diglyceride (1-18:0, 2-16:1) [cytoplasm] => diglyceride (1-18:0, 2-16:1) [nucleus]

505. diglyceride (1-18:0, 2-16:1) transport, nucleus-cytoplasm
   diglyceride (1-18:0, 2-16:1) [nucleus] => diglyceride (1-18:0, 2-16:1) [cytoplasm]

506. diglyceride (1-18:0, 2-16:1) transport, mitochondrial membrane-cytoplasm (reversible)
   diglyceride (1-18:0, 2-16:1) [cytoplasm] => diglyceride (1-18:0, 2-16:1) [mitochondrial membrane]

507. diglyceride (1-18:0, 2-16:1) transport, mitochondrial membrane-cytoplasm
   diglyceride (1-18:0, 2-16:1) [mitochondrial membrane] => diglyceride (1-18:0, 2-16:1) [cytoplasm]

508. inositolphosphotransferase (PI (1-18:1, 2-16:1) MIPC-A (C24)), EC 2.-.-.-
   mannosylinositol phosphorylceramide A (C24) [Golgi] + 1-phosphatidyl-1D-myo-inositol (1-18:1, 2-16:1) [Golgi membrane] => inositol phosphomannosylinositol phosphoceramide A (C24) [Golgi] + diglyceride (1-18:1, 2-16:1) [Golgi membrane]
   Genes: IPT1 [G8BN19_TETPH]

509. diglyceride (1-18:1, 2-16:1) transport, ER membrane-Golgi membrane (reversible)
   diglyceride (1-18:1, 2-16:1) [Golgi membrane] => diglyceride (1-18:1, 2-16:1) [endoplasmic reticulum membrane]

510. diglyceride (1-18:1, 2-16:1) transport, ER membrane-Golgi membrane
   diglyceride (1-18:1, 2-16:1) [endoplasmic reticulum membrane] => diglyceride (1-18:1, 2-16:1) [Golgi membrane]

511. diglyceride (1-18:1, 2-16:1) [endoplasmic reticulum membrane] SLIME rxn
   diglyceride (1-18:1, 2-16:1) [endoplasmic reticulum membrane] => 0.592944 diglyceride backbone [endoplasmic reticulum membrane] + 0.254413 C16:1 chain [cytoplasm] + 0.282467 C18:1 chain [cytoplasm]

512. diglyceride (1-18:1, 2-16:1) transport, cytoplasm-ER membrane (reversible)
   diglyceride (1-18:1, 2-16:1) [endoplasmic reticulum membrane] => diglyceride (1-18:1, 2-16:1) [cytoplasm]

513. diglyceride (1-18:1, 2-16:1) transport, cytoplasm-ER membrane
   diglyceride (1-18:1, 2-16:1) [cytoplasm] => diglyceride (1-18:1, 2-16:1) [endoplasmic reticulum membrane]

514. diglyceride (1-18:1, 2-16:1) transport, cytoplasm-lipid particle
   diglyceride (1-18:1, 2-16:1) [cytoplasm] => diglyceride (1-18:1, 2-16:1) [lipid particle]

515. diglyceride (1-18:1, 2-16:1) transport, cytoplasm-lipid particle (reversible)
   diglyceride (1-18:1, 2-16:1) [lipid particle] => diglyceride (1-18:1, 2-16:1) [cytoplasm]

516. diglyceride (1-18:1, 2-16:1) transport, nucleus-cytoplasm (reversible)
   diglyceride (1-18:1, 2-16:1) [cytoplasm] => diglyceride (1-18:1, 2-16:1) [nucleus]

517. diglyceride (1-18:1, 2-16:1) transport, nucleus-cytoplasm
   diglyceride (1-18:1, 2-16:1) [nucleus] => diglyceride (1-18:1, 2-16:1) [cytoplasm]

518. diglyceride (1-18:1, 2-16:1) transport, mitochondrial membrane-cytoplasm (reversible)
   diglyceride (1-18:1, 2-16:1) [cytoplasm] => diglyceride (1-18:1, 2-16:1) [mitochondrial membrane]

519. diglyceride (1-18:1, 2-16:1) transport, mitochondrial membrane-cytoplasm
   diglyceride (1-18:1, 2-16:1) [mitochondrial membrane] => diglyceride (1-18:1, 2-16:1) [cytoplasm]

520. inositolphosphotransferase (PI (1-16:0, 2-18:1) MIPC-A (C24)), EC 2.-.-.-
   mannosylinositol phosphorylceramide A (C24) [Golgi] + 1-phosphatidyl-1D-myo-inositol (1-16:0, 2-18:1) [Golgi membrane] => inositol phosphomannosylinositol phosphoceramide A (C24) [Golgi] + diglyceride (1-16:0, 2-18:1) [Golgi membrane]
   Genes: IPT1 [G8BN19_TETPH]

521. diglyceride (1-16:0, 2-18:1) transport, ER membrane-Golgi membrane (reversible)
   diglyceride (1-16:0, 2-18:1) [Golgi membrane] => diglyceride (1-16:0, 2-18:1) [endoplasmic reticulum membrane]

522. diglyceride (1-16:0, 2-18:1) transport, ER membrane-Golgi membrane
   diglyceride (1-16:0, 2-18:1) [endoplasmic reticulum membrane] => diglyceride (1-16:0, 2-18:1) [Golgi membrane]

523. diglyceride (1-16:0, 2-18:1) [endoplasmic reticulum membrane] SLIME rxn
   diglyceride (1-16:0, 2-18:1) [endoplasmic reticulum membrane] => 0.59496 diglyceride backbone [endoplasmic reticulum membrane] + 0.256429 C16:0 chain [cytoplasm] + 0.282467 C18:1 chain [cytoplasm]

524. diglyceride (1-16:0, 2-18:1) transport, cytoplasm-ER membrane (reversible)
   diglyceride (1-16:0, 2-18:1) [endoplasmic reticulum membrane] => diglyceride (1-16:0, 2-18:1) [cytoplasm]

525. diglyceride (1-16:0, 2-18:1) transport, cytoplasm-ER membrane
   diglyceride (1-16:0, 2-18:1) [cytoplasm] => diglyceride (1-16:0, 2-18:1) [endoplasmic reticulum membrane]

526. diglyceride (1-16:0, 2-18:1) transport, cytoplasm-lipid particle
   diglyceride (1-16:0, 2-18:1) [cytoplasm] => diglyceride (1-16:0, 2-18:1) [lipid particle]

527. diglyceride (1-16:0, 2-18:1) transport, cytoplasm-lipid particle (reversible)
   diglyceride (1-16:0, 2-18:1) [lipid particle] => diglyceride (1-16:0, 2-18:1) [cytoplasm]

528. diglyceride (1-16:0, 2-18:1) transport, nucleus-cytoplasm (reversible)
   diglyceride (1-16:0, 2-18:1) [cytoplasm] => diglyceride (1-16:0, 2-18:1) [nucleus]

529. diglyceride (1-16:0, 2-18:1) transport, nucleus-cytoplasm
   diglyceride (1-16:0, 2-18:1) [nucleus] => diglyceride (1-16:0, 2-18:1) [cytoplasm]

530. diglyceride (1-16:0, 2-18:1) transport, mitochondrial membrane-cytoplasm (reversible)
   diglyceride (1-16:0, 2-18:1) [cytoplasm] => diglyceride (1-16:0, 2-18:1) [mitochondrial membrane]

531. diglyceride (1-16:0, 2-18:1) transport, mitochondrial membrane-cytoplasm
   diglyceride (1-16:0, 2-18:1) [mitochondrial membrane] => diglyceride (1-16:0, 2-18:1) [cytoplasm]

532. inositolphosphotransferase (PI (1-16:1, 2-18:1) MIPC-A (C24)), EC 2.-.-.-
   mannosylinositol phosphorylceramide A (C24) [Golgi] + 1-phosphatidyl-1D-myo-inositol (1-16:1, 2-18:1) [Golgi membrane] => inositol phosphomannosylinositol phosphoceramide A (C24) [Golgi] + diglyceride (1-16:1, 2-18:1) [Golgi membrane]
   Genes: IPT1 [G8BN19_TETPH]

533. diglyceride (1-16:1, 2-18:1) transport, ER membrane-Golgi membrane (reversible)
   diglyceride (1-16:1, 2-18:1) [Golgi membrane] => diglyceride (1-16:1, 2-18:1) [endoplasmic reticulum membrane]

534. diglyceride (1-16:1, 2-18:1) transport, ER membrane-Golgi membrane
   diglyceride (1-16:1, 2-18:1) [endoplasmic reticulum membrane] => diglyceride (1-16:1, 2-18:1) [Golgi membrane]

535. diglyceride (1-16:1, 2-18:1) [endoplasmic reticulum membrane] SLIME rxn
   diglyceride (1-16:1, 2-18:1) [endoplasmic reticulum membrane] => 0.592944 diglyceride backbone [endoplasmic reticulum membrane] + 0.254413 C16:1 chain [cytoplasm] + 0.282467 C18:1 chain [cytoplasm]

536. diglyceride (1-16:1, 2-18:1) transport, cytoplasm-ER membrane (reversible)
   diglyceride (1-16:1, 2-18:1) [endoplasmic reticulum membrane] => diglyceride (1-16:1, 2-18:1) [cytoplasm]

537. diglyceride (1-16:1, 2-18:1) transport, cytoplasm-ER membrane
   diglyceride (1-16:1, 2-18:1) [cytoplasm] => diglyceride (1-16:1, 2-18:1) [endoplasmic reticulum membrane]

538. diglyceride (1-16:1, 2-18:1) transport, cytoplasm-lipid particle
   diglyceride (1-16:1, 2-18:1) [cytoplasm] => diglyceride (1-16:1, 2-18:1) [lipid particle]

539. diglyceride (1-16:1, 2-18:1) transport, cytoplasm-lipid particle (reversible)
   diglyceride (1-16:1, 2-18:1) [lipid particle] => diglyceride (1-16:1, 2-18:1) [cytoplasm]

540. diglyceride (1-16:1, 2-18:1) transport, nucleus-cytoplasm (reversible)
   diglyceride (1-16:1, 2-18:1) [cytoplasm] => diglyceride (1-16:1, 2-18:1) [nucleus]

541. diglyceride (1-16:1, 2-18:1) transport, nucleus-cytoplasm
   diglyceride (1-16:1, 2-18:1) [nucleus] => diglyceride (1-16:1, 2-18:1) [cytoplasm]

542. diglyceride (1-16:1, 2-18:1) transport, mitochondrial membrane-cytoplasm (reversible)
   diglyceride (1-16:1, 2-18:1) [cytoplasm] => diglyceride (1-16:1, 2-18:1) [mitochondrial membrane]

543. diglyceride (1-16:1, 2-18:1) transport, mitochondrial membrane-cytoplasm
   diglyceride (1-16:1, 2-18:1) [mitochondrial membrane] => diglyceride (1-16:1, 2-18:1) [cytoplasm]

544. inositolphosphotransferase (PI (1-18:0, 2-18:1) MIPC-A (C24)), EC 2.-.-.-
   mannosylinositol phosphorylceramide A (C24) [Golgi] + 1-phosphatidyl-1D-myo-inositol (1-18:0, 2-18:1) [Golgi membrane] => inositol phosphomannosylinositol phosphoceramide A (C24) [Golgi] + diglyceride (1-18:0, 2-18:1) [Golgi membrane]
   Genes: IPT1 [G8BN19_TETPH]

545. diglyceride (1-18:0, 2-18:1) transport, ER membrane-Golgi membrane (reversible)
   diglyceride (1-18:0, 2-18:1) [Golgi membrane] => diglyceride (1-18:0, 2-18:1) [endoplasmic reticulum membrane]

546. diglyceride (1-18:0, 2-18:1) transport, ER membrane-Golgi membrane
   diglyceride (1-18:0, 2-18:1) [endoplasmic reticulum membrane] => diglyceride (1-18:0, 2-18:1) [Golgi membrane]

547. diglyceride (1-18:0, 2-18:1) [endoplasmic reticulum membrane] SLIME rxn
   diglyceride (1-18:0, 2-18:1) [endoplasmic reticulum membrane] => 0.623014 diglyceride backbone [endoplasmic reticulum membrane] + 0.284483 C18:0 chain [cytoplasm] + 0.282467 C18:1 chain [cytoplasm]

548. diglyceride (1-18:0, 2-18:1) transport, cytoplasm-ER membrane (reversible)
   diglyceride (1-18:0, 2-18:1) [endoplasmic reticulum membrane] => diglyceride (1-18:0, 2-18:1) [cytoplasm]

549. diglyceride (1-18:0, 2-18:1) transport, cytoplasm-ER membrane
   diglyceride (1-18:0, 2-18:1) [cytoplasm] => diglyceride (1-18:0, 2-18:1) [endoplasmic reticulum membrane]

550. diglyceride (1-18:0, 2-18:1) transport, cytoplasm-lipid particle
   diglyceride (1-18:0, 2-18:1) [cytoplasm] => diglyceride (1-18:0, 2-18:1) [lipid particle]

551. diglyceride (1-18:0, 2-18:1) transport, cytoplasm-lipid particle (reversible)
   diglyceride (1-18:0, 2-18:1) [lipid particle] => diglyceride (1-18:0, 2-18:1) [cytoplasm]

552. diglyceride (1-18:0, 2-18:1) transport, nucleus-cytoplasm (reversible)
   diglyceride (1-18:0, 2-18:1) [cytoplasm] => diglyceride (1-18:0, 2-18:1) [nucleus]

553. diglyceride (1-18:0, 2-18:1) transport, nucleus-cytoplasm
   diglyceride (1-18:0, 2-18:1) [nucleus] => diglyceride (1-18:0, 2-18:1) [cytoplasm]

554. inositolphosphotransferase (PI (1-18:1, 2-18:1) MIPC-A (C24)), EC 2.-.-.-
   mannosylinositol phosphorylceramide A (C24) [Golgi] + 1-phosphatidyl-1D-myo-inositol (1-18:1, 2-18:1) [Golgi membrane] => inositol phosphomannosylinositol phosphoceramide A (C24) [Golgi] + diglyceride (1-18:1, 2-18:1) [Golgi membrane]
   Genes: IPT1 [G8BN19_TETPH]

555. diglyceride (1-18:1, 2-18:1) transport, ER membrane-Golgi membrane (reversible)
   diglyceride (1-18:1, 2-18:1) [Golgi membrane] => diglyceride (1-18:1, 2-18:1) [endoplasmic reticulum membrane]

556. diglyceride (1-18:1, 2-18:1) transport, ER membrane-Golgi membrane
   diglyceride (1-18:1, 2-18:1) [endoplasmic reticulum membrane] => diglyceride (1-18:1, 2-18:1) [Golgi membrane]

557. diglyceride (1-18:1, 2-18:1) [endoplasmic reticulum membrane] SLIME rxn
   diglyceride (1-18:1, 2-18:1) [endoplasmic reticulum membrane] => 0.620998 diglyceride backbone [endoplasmic reticulum membrane] + 0.564934 C18:1 chain [cytoplasm]

558. diglyceride (1-18:1, 2-18:1) transport, cytoplasm-ER membrane (reversible)
   diglyceride (1-18:1, 2-18:1) [endoplasmic reticulum membrane] => diglyceride (1-18:1, 2-18:1) [cytoplasm]

559. diglyceride (1-18:1, 2-18:1) transport, cytoplasm-ER membrane
   diglyceride (1-18:1, 2-18:1) [cytoplasm] => diglyceride (1-18:1, 2-18:1) [endoplasmic reticulum membrane]

560. diglyceride (1-18:1, 2-18:1) transport, cytoplasm-lipid particle
   diglyceride (1-18:1, 2-18:1) [cytoplasm] => diglyceride (1-18:1, 2-18:1) [lipid particle]

561. diglyceride (1-18:1, 2-18:1) transport, cytoplasm-lipid particle (reversible)
   diglyceride (1-18:1, 2-18:1) [lipid particle] => diglyceride (1-18:1, 2-18:1) [cytoplasm]

562. diglyceride (1-18:1, 2-18:1) transport, nucleus-cytoplasm (reversible)
   diglyceride (1-18:1, 2-18:1) [cytoplasm] => diglyceride (1-18:1, 2-18:1) [nucleus]

563. diglyceride (1-18:1, 2-18:1) transport, nucleus-cytoplasm
   diglyceride (1-18:1, 2-18:1) [nucleus] => diglyceride (1-18:1, 2-18:1) [cytoplasm]

564. mannosylinositol phosphorylceramide A (C24) [Golgi] SLIME rxn
   mannosylinositol phosphorylceramide A (C24) [Golgi] => 1.05641 mannosylinositol phosphorylceramide backbone [Golgi] + 0.284483 C18:0 chain [cytoplasm] + 0.368644 C24:0 chain [cytoplasm]

565. mannosylinositol phosphorylceramide transport
   mannosylinositol phosphorylceramide backbone [Golgi] => mannosylinositol phosphorylceramide backbone [cytoplasm]

566. MIPC transport
   mannosylinositol phosphorylceramide A (C24) [Golgi] => mannosylinositol phosphorylceramide A (C24) [endoplasmic reticulum]

567. MIPC transport (reversible)
   mannosylinositol phosphorylceramide A (C24) [endoplasmic reticulum] => mannosylinositol phosphorylceramide A (C24) [Golgi]

568. MIPC synthase, EC 2.-.-.-, 2.4.-.-
   GDP-alpha-D-mannose + inositol-P-ceramide A (C26) => GDP + mannosylinositol phosphorylceramide A (C26)  (Golgi)
   Genes: (CSG2 [G8BNL5_TETPH] and CSH1 [YBR161W]) or (CSG2 [G8BNL5_TETPH] and SUR1 [G8BXT0_TETPH])

569. inositolphosphotransferase (PI (1-16:0, 2-16:1) MIPC-A (C26)), EC 2.-.-.-
   mannosylinositol phosphorylceramide A (C26) [Golgi] + 1-phosphatidyl-1D-myo-inositol (1-16:0, 2-16:1) [Golgi membrane] => inositol phosphomannosylinositol phosphoceramide A (C26) [Golgi] + diglyceride (1-16:0, 2-16:1) [Golgi membrane]
   Genes: IPT1 [G8BN19_TETPH]

570. inositol phosphomannosylinositol phosphoceramide A (C26) [Golgi] SLIME rxn
   inositol phosphomannosylinositol phosphoceramide A (C26) [Golgi] => 1.32658 inositol phosphomannosylinositol phosphoceramide backbone [Golgi] + 0.284483 C18:0 chain [cytoplasm] + 0.396698 C26:0 chain [cytoplasm]

571. M(IP)2C transport
   inositol phosphomannosylinositol phosphoceramide A (C26) [Golgi] => inositol phosphomannosylinositol phosphoceramide A (C26) [endoplasmic reticulum]

572. M(IP)2C transport (reversible)
   inositol phosphomannosylinositol phosphoceramide A (C26) [endoplasmic reticulum] => inositol phosphomannosylinositol phosphoceramide A (C26) [Golgi]

573. inositolphosphotransferase (PI (1-16:1, 2-16:1) MIPC-A (C26)), EC 2.-.-.-
   mannosylinositol phosphorylceramide A (C26) [Golgi] + 1-phosphatidyl-1D-myo-inositol (1-16:1, 2-16:1) [Golgi membrane] => inositol phosphomannosylinositol phosphoceramide A (C26) [Golgi] + diglyceride (1-16:1, 2-16:1) [Golgi membrane]
   Genes: IPT1 [G8BN19_TETPH]

574. inositolphosphotransferase (PI (1-18:0, 2-16:1) MIPC-A (C26)), EC 2.-.-.-
   mannosylinositol phosphorylceramide A (C26) [Golgi] + 1-phosphatidyl-1D-myo-inositol (1-18:0, 2-16:1) [Golgi membrane] => inositol phosphomannosylinositol phosphoceramide A (C26) [Golgi] + diglyceride (1-18:0, 2-16:1) [Golgi membrane]
   Genes: IPT1 [G8BN19_TETPH]

575. inositolphosphotransferase (PI (1-18:1, 2-16:1) MIPC-A (C26)), EC 2.-.-.-
   mannosylinositol phosphorylceramide A (C26) [Golgi] + 1-phosphatidyl-1D-myo-inositol (1-18:1, 2-16:1) [Golgi membrane] => inositol phosphomannosylinositol phosphoceramide A (C26) [Golgi] + diglyceride (1-18:1, 2-16:1) [Golgi membrane]
   Genes: IPT1 [G8BN19_TETPH]

576. inositolphosphotransferase (PI (1-16:0, 2-18:1) MIPC-A (C26)), EC 2.-.-.-
   mannosylinositol phosphorylceramide A (C26) [Golgi] + 1-phosphatidyl-1D-myo-inositol (1-16:0, 2-18:1) [Golgi membrane] => inositol phosphomannosylinositol phosphoceramide A (C26) [Golgi] + diglyceride (1-16:0, 2-18:1) [Golgi membrane]
   Genes: IPT1 [G8BN19_TETPH]

577. inositolphosphotransferase (PI (1-16:1, 2-18:1) MIPC-A (C26)), EC 2.-.-.-
   mannosylinositol phosphorylceramide A (C26) [Golgi] + 1-phosphatidyl-1D-myo-inositol (1-16:1, 2-18:1) [Golgi membrane] => inositol phosphomannosylinositol phosphoceramide A (C26) [Golgi] + diglyceride (1-16:1, 2-18:1) [Golgi membrane]
   Genes: IPT1 [G8BN19_TETPH]

578. inositolphosphotransferase (PI (1-18:0, 2-18:1) MIPC-A (C26)), EC 2.-.-.-
   mannosylinositol phosphorylceramide A (C26) [Golgi] + 1-phosphatidyl-1D-myo-inositol (1-18:0, 2-18:1) [Golgi membrane] => inositol phosphomannosylinositol phosphoceramide A (C26) [Golgi] + diglyceride (1-18:0, 2-18:1) [Golgi membrane]
   Genes: IPT1 [G8BN19_TETPH]

579. inositolphosphotransferase (PI (1-18:1, 2-18:1) MIPC-A (C26)), EC 2.-.-.-
   mannosylinositol phosphorylceramide A (C26) [Golgi] + 1-phosphatidyl-1D-myo-inositol (1-18:1, 2-18:1) [Golgi membrane] => inositol phosphomannosylinositol phosphoceramide A (C26) [Golgi] + diglyceride (1-18:1, 2-18:1) [Golgi membrane]
   Genes: IPT1 [G8BN19_TETPH]

580. mannosylinositol phosphorylceramide A (C26) [Golgi] SLIME rxn
   mannosylinositol phosphorylceramide A (C26) [Golgi] => 1.08446 mannosylinositol phosphorylceramide backbone [Golgi] + 0.284483 C18:0 chain [cytoplasm] + 0.396698 C26:0 chain [cytoplasm]

581. MIPC transport
   mannosylinositol phosphorylceramide A (C26) [Golgi] => mannosylinositol phosphorylceramide A (C26) [endoplasmic reticulum]

582. MIPC transport (reversible)
   mannosylinositol phosphorylceramide A (C26) [endoplasmic reticulum] => mannosylinositol phosphorylceramide A (C26) [Golgi]

583. MIPC synthase, EC 2.-.-.-, 2.4.-.-
   GDP-alpha-D-mannose + inositol-P-ceramide B' (C24) => GDP + mannosylinositol phosphorylceramide B' (C24)  (Golgi)
   Genes: (CSG2 [G8BNL5_TETPH] and CSH1 [YBR161W]) or (CSG2 [G8BNL5_TETPH] and SUR1 [G8BXT0_TETPH])

584. inositolphosphotransferase (PI (1-16:0, 2-16:1) MIPC-B' (C24)), EC 2.-.-.-
   mannosylinositol phosphorylceramide B' (C24) [Golgi] + 1-phosphatidyl-1D-myo-inositol (1-16:0, 2-16:1) [Golgi membrane] => inositol phosphomannosylinositol phosphoceramide B' (C24) [Golgi] + diglyceride (1-16:0, 2-16:1) [Golgi membrane]
   Genes: IPT1 [G8BN19_TETPH]

585. inositol phosphomannosylinositol phosphoceramide B' (C24) [Golgi] SLIME rxn
   inositol phosphomannosylinositol phosphoceramide B' (C24) [Golgi] => 1.31453 inositol phosphomannosylinositol phosphoceramide backbone [Golgi] + 0.284483 C18:0 chain [cytoplasm] + 0.368644 C24:0 chain [cytoplasm]

586. M(IP)2C transport
   inositol phosphomannosylinositol phosphoceramide B' (C24) [Golgi] => inositol phosphomannosylinositol phosphoceramide B' (C24) [endoplasmic reticulum]

587. M(IP)2C transport (reversible)
   inositol phosphomannosylinositol phosphoceramide B' (C24) [endoplasmic reticulum] => inositol phosphomannosylinositol phosphoceramide B' (C24) [Golgi]

588. inositolphosphotransferase (PI (1-16:1, 2-16:1) MIPC-B' (C24)), EC 2.-.-.-
   mannosylinositol phosphorylceramide B' (C24) [Golgi] + 1-phosphatidyl-1D-myo-inositol (1-16:1, 2-16:1) [Golgi membrane] => inositol phosphomannosylinositol phosphoceramide B' (C24) [Golgi] + diglyceride (1-16:1, 2-16:1) [Golgi membrane]
   Genes: IPT1 [G8BN19_TETPH]

589. inositolphosphotransferase (PI (1-18:0, 2-16:1) MIPC-B' (C24)), EC 2.-.-.-
   mannosylinositol phosphorylceramide B' (C24) [Golgi] + 1-phosphatidyl-1D-myo-inositol (1-18:0, 2-16:1) [Golgi membrane] => inositol phosphomannosylinositol phosphoceramide B' (C24) [Golgi] + diglyceride (1-18:0, 2-16:1) [Golgi membrane]
   Genes: IPT1 [G8BN19_TETPH]

590. inositolphosphotransferase (PI (1-18:1, 2-16:1) MIPC-B' (C24)), EC 2.-.-.-
   mannosylinositol phosphorylceramide B' (C24) [Golgi] + 1-phosphatidyl-1D-myo-inositol (1-18:1, 2-16:1) [Golgi membrane] => inositol phosphomannosylinositol phosphoceramide B' (C24) [Golgi] + diglyceride (1-18:1, 2-16:1) [Golgi membrane]
   Genes: IPT1 [G8BN19_TETPH]

591. inositolphosphotransferase (PI (1-16:0, 2-18:1) MIPC-B' (C24)), EC 2.-.-.-
   mannosylinositol phosphorylceramide B' (C24) [Golgi] + 1-phosphatidyl-1D-myo-inositol (1-16:0, 2-18:1) [Golgi membrane] => inositol phosphomannosylinositol phosphoceramide B' (C24) [Golgi] + diglyceride (1-16:0, 2-18:1) [Golgi membrane]
   Genes: IPT1 [G8BN19_TETPH]

592. inositolphosphotransferase (PI (1-16:1, 2-18:1) MIPC-B' (C24)), EC 2.-.-.-
   mannosylinositol phosphorylceramide B' (C24) [Golgi] + 1-phosphatidyl-1D-myo-inositol (1-16:1, 2-18:1) [Golgi membrane] => inositol phosphomannosylinositol phosphoceramide B' (C24) [Golgi] + diglyceride (1-16:1, 2-18:1) [Golgi membrane]
   Genes: IPT1 [G8BN19_TETPH]

593. inositolphosphotransferase (PI (1-18:0, 2-18:1) MIPC-B' (C24)), EC 2.-.-.-
   mannosylinositol phosphorylceramide B' (C24) [Golgi] + 1-phosphatidyl-1D-myo-inositol (1-18:0, 2-18:1) [Golgi membrane] => inositol phosphomannosylinositol phosphoceramide B' (C24) [Golgi] + diglyceride (1-18:0, 2-18:1) [Golgi membrane]
   Genes: IPT1 [G8BN19_TETPH]

594. inositolphosphotransferase (PI (1-18:1, 2-18:1) MIPC-B' (C24)), EC 2.-.-.-
   mannosylinositol phosphorylceramide B' (C24) [Golgi] + 1-phosphatidyl-1D-myo-inositol (1-18:1, 2-18:1) [Golgi membrane] => inositol phosphomannosylinositol phosphoceramide B' (C24) [Golgi] + diglyceride (1-18:1, 2-18:1) [Golgi membrane]
   Genes: IPT1 [G8BN19_TETPH]

595. mannosylinositol phosphorylceramide B' (C24) [Golgi] SLIME rxn
   mannosylinositol phosphorylceramide B' (C24) [Golgi] => 1.07241 mannosylinositol phosphorylceramide backbone [Golgi] + 0.284483 C18:0 chain [cytoplasm] + 0.368644 C24:0 chain [cytoplasm]

596. MIPC transport
   mannosylinositol phosphorylceramide B' (C24) [Golgi] => mannosylinositol phosphorylceramide B' (C24) [endoplasmic reticulum]

597. MIPC transport (reversible)
   mannosylinositol phosphorylceramide B' (C24) [endoplasmic reticulum] => mannosylinositol phosphorylceramide B' (C24) [Golgi]

598. MIPC synthase, EC 2.-.-.-, 2.4.-.-
   GDP-alpha-D-mannose + inositol-P-ceramide B' (C26) => GDP + mannosylinositol phosphorylceramide B' (C26)  (Golgi)
   Genes: (CSG2 [G8BNL5_TETPH] and CSH1 [YBR161W]) or (CSG2 [G8BNL5_TETPH] and SUR1 [G8BXT0_TETPH])

599. inositolphosphotransferase (PI (1-16:0, 2-16:1) MIPC-B' (C26)), EC 2.-.-.-
   mannosylinositol phosphorylceramide B' (C26) [Golgi] + 1-phosphatidyl-1D-myo-inositol (1-16:0, 2-16:1) [Golgi membrane] => inositol phosphomannosylinositol phosphoceramide B' (C26) [Golgi] + diglyceride (1-16:0, 2-16:1) [Golgi membrane]
   Genes: IPT1 [G8BN19_TETPH]